Organism: Morganella psychrotolerans. Proteins placed by automatic annotation (unreviewed entries).

Sub-pathway: FMN from riboflavin (ATP route)
Step 1 of 1: riboflavin kinase (EC 2.7.1.26); FAD synthase (EC 2.7.7.2). Genes: AYY18_13405 (A0A1B8HTJ1)
  riboflavin + ATP = FMN + ADP + H(+) [RHEA:14357]
  FMN + ATP + H(+) = FAD + diphosphate [RHEA:17237]

Pathway: FMN biosynthesis (cofactor biosynthesis) in Morganella psychrotolerans.
